# Amino acid metabolism > degradation > lysine > bifunctional lysine ketoglutarate reductase and saccharopine dehydrogenase

Organism: Cardamine hirsuta
Source: MapMan bin assignment (PLAZA 5.0)

Genes assigned to this bin (1):
- CARHR241180

Identifier: 4.2.4.1
Parent bin: Amino acid metabolism > degradation > lysine
